A KEGG organism pathway
Organism: Chitinibacter bivalviorum (Prokaryotes > Bacteria > Betaproteobacteria > Chitinibacter)
Genes are placed on KEGG's reference pathway by orthology. The organism may not use every step.

[Reactions]
1,3,4,6-Tetrachloro-1,4-cyclohexadiene => 2,4,5-Trichloro-2,5-cyclohexadiene-1-ol. 1,3,4,6-Tetrachloro-1,4-cyclohexadiene + H2O <=> 2,4,5-Trichloro-2,5-cyclohexadiene-1-ol + Hydrochloric acid (R05369, EC 3.8.1.5). Catalysed by haloalkane dehalogenase: tadA (HQ393_06475).
2,4,5-Trichloro-2,5-cyclohexadiene-1-ol => 2,5-Dichloro-2,5-cyclohexadiene-1,4-diol. 2,4,5-Trichloro-2,5-cyclohexadiene-1-ol + H2O <=> 2,5-Dichloro-2,5-cyclohexadiene-1,4-diol + Hydrochloric acid (R05370, EC 3.8.1.5). Catalysed by haloalkane dehalogenase: tadA.
2,5-Dichloro-carboxymethylenebut-2-en-4-olide => 2,5-Dichloro-4-oxohex-2-enedioate. 2,5-Dichloro-carboxymethylenebut-2-en-4-olide + H2O <=> 2,5-Dichloro-4-oxohex-2-enedioate (R06835, EC 3.1.1.45). Catalysed by carboxymethylenebutenolidase: HQ393_01920, HQ393_15120.
cis-2-Chloro-4-carboxymethylenebut-2-en-1,4-olide => 2-Chloromaleylacetate. cis-2-Chloro-4-carboxymethylenebut-2-en-1,4-olide + H2O <=> 2-Chloromaleylacetate (R05511, EC 3.1.1.45). Catalysed by carboxymethylenebutenolidase: HQ393_01920, HQ393_15120.
trans-4-Carboxymethylenebut-2-en-4-olide => 2-Maleylacetate. trans-4-Carboxymethylenebut-2-en-4-olide + H2O <=> 2-Maleylacetate (R06838, EC 3.1.1.45). Catalysed by carboxymethylenebutenolidase: HQ393_01920, HQ393_15120.
cis-4-Carboxymethylenebut-2-en-4-olide => 2-Maleylacetate. cis-4-Carboxymethylenebut-2-en-4-olide + H2O <=> 2-Maleylacetate (R03893, EC 3.1.1.45). Catalysed by carboxymethylenebutenolidase: HQ393_01920, HQ393_15120.
Protoanemonin => cis-Acetylacrylate. Protoanemonin + H2O <=> cis-Acetylacrylate (R05510, EC 3.1.1.45). Catalysed by carboxymethylenebutenolidase: HQ393_01920, HQ393_15120.
beta-1,2,3,4,5,6-Hexachlorocyclohexane => beta-2,3,4,5,6-Pentachlorocyclohexanol. beta-1,2,3,4,5,6-Hexachlorocyclohexane + H2O <=> beta-2,3,4,5,6-Pentachlorocyclohexanol + Hydrochloric acid (R07669, EC 3.8.1.5). Catalysed by haloalkane dehalogenase: tadA.
beta-2,3,4,5,6-Pentachlorocyclohexanol => beta-2,3,5,6-Tetrachloro-1,4-cyclohexanediol. beta-2,3,4,5,6-Pentachlorocyclohexanol + H2O <=> beta-2,3,5,6-Tetrachloro-1,4-cyclohexanediol + Hydrochloric acid (R07670, EC 3.8.1.5). Catalysed by haloalkane dehalogenase: tadA.
2,3,5-Trichlorodienelactone => 2,3,5-Trichloromaleylacetate. 2,3,5-Trichlorodienelactone + H2O <=> 2,3,5-Trichloromaleylacetate (R09136, EC 3.1.1.45). Catalysed by carboxymethylenebutenolidase: HQ393_01920, HQ393_15120.

[Other genes on the map]
HQ393_01700: HAD family phosphatase

Name of this pathway: Chlorocyclohexane and chlorobenzene degradation - Chitinibacter bivalviorum
KEGG pathway chiz00361
Class: Metabolism > Xenobiotics biodegradation and metabolism
